MapMan bin: Photosynthesis > photophosphorylation > photosystem II > assembly > thioredoxin (TRX-M)
Species: Setaria italica
Database: MapMan bin assignment (PLAZA 5.0)
Identifier: 1.1.1.3.22
Parent bin: Photosynthesis > photophosphorylation > photosystem II > assembly

Genes assigned to this bin (5):
Seita.7G099500, Seita.4G291100, Seita.7G178000, Seita.1G249300, Seita.7G279700
